MapMan bin: Protein translocation > nucleus > nucleocytoplasmic transport > GTPase (Ran)
Species: Beta vulgaris
Database: MapMan bin assignment (PLAZA 5.0)
Identifier: 23.5.1.3
Parent bin: Protein translocation > nucleus > nucleocytoplasmic transport

Genes assigned to this bin (2):
- EL10Ac2g02587
- EL10Ac8g18589
